Pathway: beta-Alanine metabolism - Staphylococcus saprophyticus
KEGG pathway ssp00410
Organism: Staphylococcus saprophyticus (Prokaryotes > Bacteria > Bacilli > Staphylococcus)
The steps and any description are KEGG's general ones. This genome's genes are matched to them by orthology.
Class: Metabolism > Metabolism of other amino acids

Reactions:
- beta-Alanine <=> 3-Oxopropanoate. beta-Alanine + 2-Oxoglutarate <=> 3-Oxopropanoate + L-Glutamate (R00908, EC 2.6.1.19). Catalysed by 4-aminobutyrate aminotransferase: SSP0353; 4-aminobutyrate aminotransferase / (S)-3-amino-2-methylpropionate transaminase / 5-aminovalerate transaminase: SSP0187.
- beta-Alanine => Pantothenate. ATP + (R)-Pantoate + beta-Alanine <=> AMP + Diphosphate + Pantothenate (R02473, EC 6.3.2.1). Catalysed by pantoate--beta-alanine ligase: SSP0155.
- L-Aspartate => beta-Alanine. L-Aspartate <=> beta-Alanine + CO2 (R00489, EC 4.1.1.11). Catalysed by aspartate 1-decarboxylase: SSP0933.
- 3-Aminopropanal => beta-Alanine. 3-Aminopropanal + NAD+ + H2O <=> beta-Alanine + NADH + H+ (R00904, EC 1.2.1.3). Catalysed by aldehyde dehydrogenase (NAD+): SSP0762.
- 4-Aminobutyraldehyde => 4-Aminobutanoate. 4-Aminobutyraldehyde + NAD+ + H2O <=> 4-Aminobutanoate + NADH + H+ (R02549, EC 1.2.1.3). Catalysed by aldehyde dehydrogenase (NAD+): SSP0762.
